# Sulfur metabolism - Candidatus Methylacidiphilum fumarolicum
KEGG pathway mfh00920
Organism: Candidatus Methylacidiphilum fumarolicum (Prokaryotes > Bacteria > Verrucomicrobiota > Methylacidiphilum)
Genes are placed on KEGG's reference pathway by orthology. The organism may not use every step.
Class: Metabolism > Energy metabolism

Assimilatory sulfate reduction, sulfate => H2S (module M00176, complete in this genome):
(1) Sulfate <=> Adenylyl sulfate. ATP + Sulfate <=> Diphosphate + Adenylyl sulfate (R00529, EC 2.7.7.4). Catalysed by bifunctional enzyme CysN/CysC: MFUM_0525; sulfate adenylyltransferase subunit 2: cysD (MFUM_0526).
(2) Adenylyl sulfate => 3'-Phosphoadenylyl sulfate. ATP + Adenylyl sulfate <=> ADP + 3'-Phosphoadenylyl sulfate (R00509, EC 2.7.1.25). Catalysed by bifunctional enzyme CysN/CysC: MFUM_0525.
(3) 3'-Phosphoadenylyl sulfate => Sulfite. Thioredoxin + 3'-Phosphoadenylyl sulfate <=> Thioredoxin disulfide + Sulfite + Adenosine 3',5'-bisphosphate (R02021, EC 1.8.4.8). Catalysed by phosphoadenosine phosphosulfate reductase: cysH (MFUM_0527).
(4) Sulfite <=> Hydrogen sulfide. Hydrogen sulfide + 3 NADP+ + 3 H2O <=> Sulfite + 3 NADPH + 3 H+ (R00858, EC 1.8.1.2). Catalysed by sulfite reductase (NADPH) flavoprotein alpha-component: MFUM_0620, cysJ (MFUM_2234). Alternatively: Hydrogen sulfide + 6 Oxidized ferredoxin + 3 H2O <=> Sulfite + 6 Reduced ferredoxin + 6 H+ (R00859, EC 1.8.7.1). Catalysed by sulfite reductase (ferredoxin): cysI (MFUM_0815).

Cysteine biosynthesis, serine => cysteine (module M00021, complete in this genome):
(1) L-Serine => O-Acetyl-L-serine. L-Serine + Acetyl-CoA <=> O-Acetyl-L-serine + CoA (R00586, EC 2.3.1.30). Catalysed by serine O-acetyltransferase: srpH (MFUM_2508).
(2) O-Acetyl-L-serine + Hydrogen sulfide => L-Cysteine. O-Acetyl-L-serine + Hydrogen sulfide <=> L-Cysteine + Acetate (R00897, EC 2.5.1.47). Catalysed by cysteine synthase: cysK (MFUM_2220).

Further reactions:
* 3'-Phosphoadenylyl sulfate => Adenylyl sulfate. 3'-Phosphoadenylyl sulfate + H2O <=> Adenylyl sulfate + Orthophosphate (R00508, EC 3.1.3.7). Catalysed by bifunctional oligoribonuclease and PAP phosphatase NrnA: MFUM_0230.
* Sulfite => Sulfate. Sulfite + H2O + 2 Ferricytochrome c <=> Sulfate + 2 Ferrocytochrome c + 2 H+ (R00528, EC 1.8.2.1). Catalysed by sulfite dehydrogenase (cytochrome) subunit A: MFUM_0943.
* Hydrogen sulfide => Polysulfide. n Hydrogen sulfide + n Quinone <=> Polysulfide + n Hydroquinone (R10152, EC 1.8.5.4). Catalysed by sulfide:quinone oxidoreductase: hcaD (MFUM_0219).
* Methanethiol => Hydrogen sulfide. Methanethiol + Oxygen + H2O <=> Hydrogen sulfide + Formaldehyde + Hydrogen peroxide (R01851, EC 1.8.3.4). Catalysed by methanethiol oxidase: MFUM_0802.
* Thiosulfate => Sulfite. Thiosulfate + Cyanide ion <=> Sulfite + Thiocyanate (R01931, EC 2.8.1.1). Catalysed by thiosulfate/3-mercaptopyruvate sulfurtransferase: ttuD (MFUM_0551), ttuD (MFUM_1345).

Modules complete in this genome:
* Cysteine biosynthesis, serine => cysteine (M00021)
* Assimilatory sulfate reduction, sulfate => H2S (M00176)
